Organism: Halomonas urmiana. Proteins placed by automatic annotation (unreviewed entries).

Sub-pathway: iminoaspartate from L-aspartate (oxidase route)
Step 1 of 1: L-aspartate oxidase (EC 1.4.3.16). Genes: nadB (FEI13_14015, A0A5R8MDW0)
  L-aspartate + O2 = iminosuccinate + H2O2 [RHEA:25876]

Sub-pathway: nicotinate D-ribonucleotide from nicotinate
Step 1 of 1: nicotinate phosphoribosyltransferase (EC 6.3.4.21). Genes: FEI13_07285 (A0A5R8MIQ4)
  5-phospho-alpha-D-ribose 1-diphosphate + nicotinate + ATP + H2O = nicotinate beta-D-ribonucleotide + ADP + phosphate + diphosphate [RHEA:36163]

Sub-pathway: quinolinate from L-kynurenine
Step 2 of 3: kynureninase (EC 3.7.1.3). Genes: kynU (FEI13_02985, A0A5R8MLN6)
  3-hydroxy-L-kynurenine + H2O = 3-hydroxyanthranilate + L-alanine + H(+) [RHEA:25143]
  L-kynurenine + H2O = anthranilate + L-alanine + H(+) [RHEA:16813]

Sub-pathway: quinolinate from iminoaspartate
Step 1 of 1: quinolinate synthase (EC 2.5.1.72). Genes: nadA (FEI13_09750, A0A5R8MH43)
  iminosuccinate + dihydroxyacetone phosphate = quinolinate + phosphate + 2 H2O + H(+) [RHEA:25888]

Sub-pathway: nicotinate D-ribonucleotide from quinolinate
Step 1 of 1: nicotinate-nucleotide diphosphorylase (carboxylating) (EC 2.4.2.19). Genes: FEI13_09805 (A0A5R8MGX0)
  nicotinate beta-D-ribonucleotide + CO2 + diphosphate = quinolinate + 5-phospho-alpha-D-ribose 1-diphosphate + 2 H(+) [RHEA:12733]

Sub-pathway: deamido-NAD(+) from nicotinate D-ribonucleotide
Step 1 of 1: nicotinate-nucleotide adenylyltransferase (EC 2.7.7.18). Genes: nadD (FEI13_17975, A0A5R8M7E8)
  nicotinate beta-D-ribonucleotide + ATP + H(+) = deamido-NAD(+) + diphosphate [RHEA:22860]

Sub-pathway: NAD(+) from deamido-NAD(+) (L-Gln route)
Step 1 of 1: NAD(+) synthase (glutamine-hydrolyzing) (EC 6.3.5.1). Genes: nadE (FEI13_11570, A0A5R8MFW2)
  deamido-NAD(+) + L-glutamine + ATP + H2O = L-glutamate + AMP + diphosphate + NAD(+) + H(+) [RHEA:24384]

Pathway: NAD(+) biosynthesis (cofactor biosynthesis) in Halomonas urmiana.
